Methylglyoxal Metabolism in Bacillus horikoshii 20a
Subsystem of EMBL GEMs Bacillus horikoshii 20a, a genome-scale metabolic model of Bacillus horikoshii 20a. It holds 6 reactions and 8 genes.
The model file names no subsystems; reactions are grouped by the subsystem or pathway that their identifiers have in BiGG, VMH, KEGG or MetaCyc, so a group may be only a fragment of its pathway.

1. Methylglyoxal synthase (MGSA), EC 4.2.3.3
   Dihydroxyacetone phosphate => Methylglyoxal + Phosphate  (cytosol)
   Genes: mgsA or B4U37_RS18560 (can also be spontaneous)

2. Aldose reductase (methylglyoxal) (ALR2), EC 1.1.1.-
   H+ + Methylglyoxal + NADPH => Acetol + NADP+  (cytosol)
   Genes: B4U37_RS06055

3. D-Lactaldehyde:NAD+ 1-oxidoreductase (LALDO2x), EC 1.1.1.79
   H+ + Methylglyoxal + NADH => D-Lactaldehyde + NAD+  (cytosol)
   Genes: WP_088020018.1

4. L-Lactaldehyde:NADP+ 1-oxidoreductase (LALDO3), EC 1.2.1.49
   H+ + Methylglyoxal + NADPH => L-Lactaldehyde + NADP+  (cytosol)

5. Lactoylglutathione lyase (LGTHL), EC 4.4.1.5
   Reduced glutathione + Methylglyoxal => (R)-S-Lactoylglutathione  (cytosol)
   Genes: B4U37_RS11415 or gloA2

6. Hydroxyacylglutathione hydrolase (GLYOX), EC 3.1.2.6
   H2O + (R)-S-Lactoylglutathione => Reduced glutathione + H+ + D-Lactate  (cytosol)
   Genes: B4U37_RS14900 or B4U37_RS18695

Genes: B4U37_RS06055, B4U37_RS14900, B4U37_RS18695, WP_088020018.1, B4U37_RS11415, gloA2, mgsA, B4U37_RS18560